Organism: Vaccinium macrocarpon
Source: MapMan bin assignment (PLAZA 5.0)

Genes assigned to this bin (1):
- vmacro18833

MapMan bin: RNA biosynthesis > RNA polymerase II-dependent transcription > transcription co-activation > MEDIATOR complex > head module > component MED6
Identifier: 15.3.4.4.1.1
Parent bin: RNA biosynthesis > RNA polymerase II-dependent transcription > transcription co-activation > MEDIATOR complex > head module
